Pathway: Cell cycle - Vidua chalybeata (village indigobird)
KEGG pathway vcha04110
Organism: Vidua chalybeata (village indigobird) (Eukaryotes > Animals > Birds > Passeriformes)
Genes are placed on KEGG's reference pathway by orthology. The organism may not use every step.
Only part of this genome's gene assignments is listed here.
Class: Cellular Processes > Cell growth and death

Interactions and regulation (reference wiring, genes placed by orthology)
* Key: -> activation, -| inhibition, => induced expression, =| repressed expression, --- binding, -+- dissociation, ..> indirect effect, -/- lost interaction, ... state change.
* GSK3B -| CCND1/CCND2 (phosphorylation)
* the complex of RBL1 + E2F4 + TFDP1/TFDP2 =| MYC
* MYC -| ZBTB17
* ZBTB17 => 128781954 [CDKN2B]
* 128781954 [CDKN2B] -| the complex of CDK6 + CCND1/CCND2
* the complex of CDK6 + CCND1/CCND2 -| RBL1; RB1 (phosphorylation)
* RBL1 -+- the complex of TFDP1/TFDP2 + E2F4
* RB1 -+- the complex of TFDP1/TFDP2 + E2F1/E2F2/E2F3
* the complex of TFDP1/TFDP2 + E2F1/E2F2/E2F3 => CCNE2/CCNE1
* SMAD2/SMAD3/128782851 [SMAD2] => 128781954 [CDKN2B]; CDKN1A
* SMAD2/SMAD3/128782851 [SMAD2] =| MYC
* CDKN1A -| the complex of CDK6 + CCND1/CCND2; CCNE2/CCNE1; CCNA1/CCNA2
* CCNE2/CCNE1 -| CDKN1B; RB1 (phosphorylation)
* CDKN1B --- the complex of CDK6 + CCND1/CCND2
* CDKN1B -| CCNA1/CCNA2
* CCNA1/CCNA2 -| RB1; E2F1/E2F2/E2F3 (phosphorylation)
* TGFB2/TGFB3 -> SMAD2/SMAD3/128782851 [SMAD2] (indirect effect)
* SKP1/CUL1/RBX1 -| CDKN1B; CDKN1A (ubiquitination)
* MDM2 -| RB1
* ATR -> CHEK1 (phosphorylation)
* CHEK1 -| CDC25A (phosphorylation)
* CDC25A -> CDK6; CDK1 (dephosphorylation)
* GADD45G/GADD45A/GADD45B -| CCNB2
* SFN -| CCNB2
* the complex of BUB1B + MAD2L1/MAD2L2 + BUB3 -| ANAPC1 group (ANAPC1, ANAPC2, CDC27, ANAPC5, CDC16, ANAPC7, ANAPC10, ANAPC11, CDC26, ANAPC13, ANAPC15, ANAPC16)
* the complex of CDC20 + ANAPC1 group -| PTTG1 (ubiquitination)
* the complex of CDC20 + ANAPC1 group -> ANAPC1 group (indirect effect)
* PTTG1 -| ESPL1
* ESPL1 -| the complex of SMC3 + STAG1/STAG2/128783673 [STAG1_2] + RAD21 + SMC1B
* ANAPC1 group -| PLK1 (ubiquitination)
* CDK7 -> CDK1 (phosphorylation)
* the complex of CDK1 + CCNA1/CCNA2 phosphorylates RB1
* the complex of CDK1 + CCNB2 -> PLK1 (phosphorylation)
* SKP1/CUL1/RBX1 -| CCNE2/CCNE1 (ubiquitination)
* ABL1 --- RB1
* HDAC2/HDAC1 --- RB1
* CDC14A/CDC14B -> ANAPC1 group (dephosphorylation)

Genes
* CDK1 (128791458): cyclin-dependent kinase 1 [K02087; EC 2.7.11.22, 2.7.11.23]
* CDK6 (128786195): cyclin-dependent kinase 6 [K02091; EC 2.7.11.22]
* BUB3 (128791835): cell cycle arrest protein BUB3 [K02180]
* CDK7 (128782211): cyclin-dependent kinase 7 [K02202; EC 2.7.11.22, 2.7.11.23]
* MCM5 (128788138): DNA replication licensing factor MCM5 [K02209; EC 5.6.2.3]
* MCM4 (128799299): DNA replication licensing factor MCM4 [K02212; EC 5.6.2.3]
* CHEK1 (128799190): serine/threonine-protein kinase CHEK1 [K02216; EC 2.7.11.1]
* ESPL1 (128801431): separase [K02365; EC 3.4.22.49]
* MAD2L1 (128787016): mitotic spindle assembly checkpoint protein MAD2 [K02537]
* MCM2 (128794336): DNA replication licensing factor MCM2 [K02540; EC 5.6.2.3]
* MCM3 (128785450): DNA replication licensing factor MCM3 [K02541; EC 5.6.2.3]
* MCM6 (128790393): DNA replication licensing factor MCM6 [K02542; EC 5.6.2.3]
* ORC1 (128792143): origin recognition complex subunit 1 [K02603]
* ORC4 (128790409): origin recognition complex subunit 4 [K02606]
* ORC5 (128788096): origin recognition complex subunit 5 [K02607]
* GSK3B (128784698): glycogen synthase kinase 3 beta [K03083; EC 2.7.11.26]
* SKP1 (128795585): S-phase kinase-associated protein 1 [K03094]
* CUL1 (128785429): cullin 1 [K03347]
* ANAPC1 (128785711): anaphase-promoting complex subunit 1 [K03348]
* ANAPC2 (128798430): anaphase-promoting complex subunit 2 [K03349]
* CDC27 (128800105): anaphase-promoting complex subunit 3 [K03350]
* ANAPC5 (128797333): anaphase-promoting complex subunit 5 [K03352]
* CDC16 (128784322): anaphase-promoting complex subunit 6 [K03353]
* ANAPC7 (128797425): anaphase-promoting complex subunit 7 [K03354]
* ANAPC10 (128787162): anaphase-promoting complex subunit 10 [K03357]
* ANAPC11 (128797773): anaphase-promoting complex subunit 11 [K03358]
* CDC26 (128798620): anaphase-promoting complex subunit 12 [K03359]
* CDC20 (128792531): cell division cycle 20, cofactor of APC complex [K03363]
* PPP2R1A (128802334): serine/threonine-protein phosphatase 2A regulatory subunit A [K03456]
* RBX1 (128787773): E3 ubiquitin-protein ligase RBX1 [K03868; EC 2.3.2.32]
* MYC (128800353): Myc proto-oncogene protein [K04377]
* PPP2CB (128786921): serine/threonine-protein phosphatase 2A catalytic subunit [K04382; EC 3.1.3.16]
* PPP2CA (128795586): serine/threonine-protein phosphatase 2A catalytic subunit [K04382; EC 3.1.3.16]
* GADD45G (128781787): growth arrest and DNA-damage-inducible protein [K04402]
* GADD45A (128792383): growth arrest and DNA-damage-inducible protein [K04402]
* GADD45B (128800736): growth arrest and DNA-damage-inducible protein [K04402]
* EP300 (128788114): E1A/CREB-binding protein [K04498; EC 2.3.1.48]
* CREBBP (128796023): E1A/CREB-binding protein [K04498; EC 2.3.1.48]
* SMAD2 (128781929): mothers against decapentaplegic homolog 2 [K04500]
* 128782851: mothers against decapentaplegic homolog 2 [K04500]
* CCND1 (128790245): G1/S-specific cyclin-D1 [K04503]
* RBL1 (128796716): retinoblastoma-like protein 1 [K04681]
* E2F4 (128793849): transcription factor E2F4/5 [K04682]
* TFDP1 (128784196): transcription factor Dp-1 [K04683]
* 128781954: cyclin-dependent kinase inhibitor 2B [K04685]
* HDAC2 (128786024): histone deacetylase 1/2 [K06067; EC 3.5.1.98]
* HDAC1 (128799886): histone deacetylase 1/2 [K06067; EC 3.5.1.98]
* RB1 (128784794): retinoblastoma-associated protein [K06618]
* ABL1 (128798372): abelson tyrosine-protein kinase 1 [K06619; EC 2.7.10.2]
* E2F3 (128798398): transcription factor E2F3 [K06620]
* CDKN1B (128788715): cyclin-dependent kinase inhibitor 1B [K06624]
* CDKN1A (128799662): cyclin-dependent kinase inhibitor 1A [K06625]
* CCNE2 (128787184): G1/S-specific cyclin-E1 [K06626]
* CCNE1 (128793829): G1/S-specific cyclin-E1 [K06626]
* CCNA1 (128783838): cyclin-A [K06627]
* CCNA2 (128786829): cyclin-A [K06627]
* CDC45 (128797137): cell division control protein 45 [K06628]
* DBF4 (128785950): protein DBF4 [K06629]
* DBF4B (128800136): protein DBF4 [K06629]
* YWHAE (128797987): 14-3-3 protein epsilon [K06630]
* PLK1 (128796232): polo-like kinase 1 [K06631; EC 2.7.11.21]
* PTTG1 (128795553): securin [K06635]
* SMC1B (128788348): structural maintenance of chromosome 1 [K06636]
* BUB1B (128789661): mitotic checkpoint serine/threonine-protein kinase BUB1 beta [K06637; EC 2.7.11.1]
* CDC14A (128792115): cell division cycle 14 [K06639; EC 3.1.3.16, 3.1.3.48]
* CDC14B (128802531): cell division cycle 14 [K06639; EC 3.1.3.16, 3.1.3.48]
* ATR (128793076): serine/threonine-protein kinase ATR [K06640; EC 2.7.11.1]
* MDM2 (128787957): E3 ubiquitin-protein ligase Mdm2 [K06643; EC 2.3.2.27]
* SFN (128799811): stratifin [K06644]
* CDC25A (128784809): M-phase inducer phosphatase 1 [K06645; EC 3.1.3.48]
* SMC3 (128791332): structural maintenance of chromosome 3 (chondroitin sulfate proteoglycan 6) [K06669]
* RAD21 (128788140): cohesin complex subunit SCC1 [K06670]
* 128783673: cohesin complex subunit SA-1/2 [K06671]
* STAG1 (128793174): cohesin complex subunit SA-1/2 [K06671]
* STAG2 (128795247): cohesin complex subunit SA-1/2 [K06671]
* NIPBL (128782353): cohesin loading factor subunit SCC2 [K06672]
* 128782892: cohesin loading factor subunit SCC2 [K06672]
* E2F2 (128799974): transcription factor E2F2 [K09389]
* TFDP2 (128792695): transcription factor Dp-2 [K09392]
* CCND2 (128788253): G1/S-specific cyclin-D2 [K10151]
* ZBTB17 (128798972): zinc finger and BTB domain-containing protein 17 [K10500]
* CDT1 (128793354): chromatin licensing and DNA replication factor 1 [K10727]
* ATRX (128795406): transcriptional regulator ATRX [K10779]
* MAU2 (128800675): MAternally affected uncoordination [K11266]
* PDS5B (128783886): sister chromatid cohesion protein PDS5 [K11267]
* PDS5A (128786982): sister chromatid cohesion protein PDS5 [K11267]
* ESCO1 (128787304): N-acetyltransferase [K11268; EC 2.3.1.-]
* DDX11 (128788918): chromosome transmission fidelity protein 1 [K11273; EC 5.6.2.7]
* HDAC8 (128795408): histone deacetylase 8 [K11405; EC 3.5.1.98]
* NDC80 (128799742): kinetochore protein NDC80 [K11547]
* SGO1 (128789885): shugoshin-like 1 [K11580]
* PPP2R5D (128785278): serine/threonine-protein phosphatase 2A regulatory subunit B' [K11584]
* PPP2R5A (128785702): serine/threonine-protein phosphatase 2A regulatory subunit B' [K11584]
* PPP2R5C (128789288): serine/threonine-protein phosphatase 2A regulatory subunit B' [K11584]
* PPP2R5E (128789303): serine/threonine-protein phosphatase 2A regulatory subunit B' [K11584]
* ANAPC13 (128793130): anaphase-promoting complex subunit 13 [K12456]
* TGFB2 (128785211): transforming growth factor beta-2 [K13376]
* TGFB3 (128790330): transforming growth factor beta-3 [K13377]
* MAD2L2 (128798858): mitotic spindle assembly checkpoint protein MAD2B [K13728]
* YWHAZ (128785688): 14-3-3 protein beta/theta/zeta [K16197]
* YWHAQ (128785750): 14-3-3 protein beta/theta/zeta [K16197]
* YWHAB (128796629): 14-3-3 protein beta/theta/zeta [K16197]
* YWHAH (128797332): 14-3-3 protein gamma/eta [K16198]
* YWHAG (128798112): 14-3-3 protein gamma/eta [K16198]
* E2F1 (128796615): transcription factor E2F1 [K17454]
* CCNB2 (128794578): G2/mitotic-specific cyclin-B2 [K21770]
* TRIP13 (128786492): pachytene checkpoint protein 2 [K22399]
* SMAD3 (128794530): mothers against decapentaplegic homolog 3 [K23605]
* ANAPC15 (128802550): anaphase-promoting complex subunit 15 [K25228]
* ANAPC16 (128791143): anaphase-promoting complex subunit 16 [K25229]
* MAD2L1BP (128785993): MAD2L1-binding protein [K26093]
